MapMan bin: Cell cycle organisation > cell cycle control > regulation > MuvB/DREAM regulatory complexes > component LIN52-like
Species: Avicennia marina
Database: MapMan bin assignment (PLAZA 5.0)
Identifier: 13.1.2.1.2
Parent bin: Cell cycle organisation > cell cycle control > regulation > MuvB/DREAM regulatory complexes

Genes assigned to this bin (3):
- MSTRG.24495
- MSTRG.22102
- MSTRG.16955
